AMP biosynthesis via de novo pathway in Amblyomma aureolatum

Class: Purine metabolism. Proteins placed by automatic annotation (unreviewed entries).

Sub-pathway: AMP from IMP
Step 1 of 2: adenylosuccinate synthase (EC 6.3.4.4). Genes: A0A1E1XFH1
  IMP + L-aspartate + GTP = N(6)-(1,2-dicarboxyethyl)-AMP + GDP + phosphate + 2 H(+) [RHEA:15753]
Step 2 of 2: adenylosuccinate lyase (EC 4.3.2.2). Genes: A0A1E1X8Z7
  N(6)-(1,2-dicarboxyethyl)-AMP = fumarate + AMP [RHEA:16853]
  (2S)-2-[5-amino-1-(5-phospho-beta-D-ribosyl)imidazole-4-carboxamido]succinate = 5-amino-1-(5-phospho-beta-D-ribosyl)imidazole-4-carboxamide + fumarate [RHEA:23920]
